Gut microbiome atlas model msp_1172: Pantothenate and CoA biosynthesis
Organism: unclassified Christensenellaceae-Catabacteriaceae (metagenomic species pangenome msp_1172)
8 reactions.
The model file names no subsystems; reactions are grouped by the subsystem or pathway that their identifiers have in BiGG, VMH, KEGG or MetaCyc, so a group may be only a fragment of its pathway.

- 2 Pyruvate + H+ => CO2 + ALCTT in the cytosol. 2-Acetolactate pyruvate-lyase (carboxylating) (EC 2.2.1.6, 4.1.3.18), no gene assigned.
- NADPH + H+ + 2-Dehydropantoate => NADP + Pantoate in the cytosol. (R)-Pantoate:NADP+ 2-oxidoreductase (EC 1.1.1.169), no gene assigned.
- ATP + PAN => ADP + 4-phosphopantothenate in the cytosol. ATP:pantothenate 4'-phosphotransferase (EC 2.7.1.33), no gene assigned.
- CTP + L-Cysteine + 4-phosphopantothenate => PPi + CMP + (R)-4'-Phosphopantothenoyl-L-cysteine in the cytosol. phosphopantothenate-cysteine ligase (EC 6.3.2.5), no gene assigned.
- H+ + (R)-4'-Phosphopantothenoyl-L-cysteine => CO2 + Phosphopantetheine in the cytosol. N-[(R)-4'-Phosphopantothenoyl]-L-cysteine carboxy-lyase (EC 4.1.1.36), no gene assigned.
- ATP + Phosphopantetheine <=> PPi + Dephospho-CoA in the cytosol. ATP:pantetheine-4'-phosphate adenylyltransferase (EC 2.7.7.3), no gene assigned.
- ATP + Dephospho-CoA => ADP + CoA in the cytosol. ATP:dephospho-CoA 3'-phosphotransferase (EC 2.7.1.24), no gene assigned.
- H2O + Dephospho-CoA => AMP + Phosphopantetheine in the cytosol. Dephospho-CoA nucleotidohydrolase (EC 3.6.1.9), no gene assigned.